Pathway: Base excision repair - Lodderomyces elongisporus
KEGG pathway lel03410
Organism: Lodderomyces elongisporus (Eukaryotes > Fungi > Ascomycetes > Pichiomycetes)
Derived from the reference map by orthology, which does not show that the pathway is active here.
Class: Genetic Information Processing > Replication and repair

Base excision repair (BER) is the predominant DNA damage repair pathway for the processing of small base lesions, derived from oxidation and alkylation damages. BER is normally defined as DNA repair initiated by lesion-specific DNA glycosylases and completed by either of the two sub-pathways: short-patch BER where only one nucleotide is replaced and long-patch BER where 2-13 nucleotides are replaced. Each sub-pathway of BER relies on the formation of protein complexes that assemble at the site of the DNA lesion and facilitate repair in a coordinated fashion. This process of complex formation appears to provide an increase in specificity and efficiency to the BER pathway, thereby facilitating the maintenance of genome integrity by preventing the accumulation of highly toxic repair intermediates.

Genes
OGG1 (PVL30_005201): 8-oxoguanine glycosylase ogg1 [K03660; EC 3.2.2.-, 4.2.99.18]
NTH1_2 (PVL30_000641): alpha,alpha-trehalase nth1 [K10773; EC 3.2.2.-, 4.2.99.18]
UNG1 (PVL30_003552): uracil DNA glycosylase [K03648; EC 3.2.2.27]
thp1 (PVL30_003540): uracil DNA N-glycosylase Thp1 [K20813; EC 3.2.2.29]
APN1 (PVL30_003549): DNA-(apurinic or apyrimidinic site) lyase [K10771; EC 3.1.11.2]
PVL30_002026: uncharacterized protein [K10862; EC 3.1.4.-]
HNT3 (PVL30_000268): aprataxin-like protein [K10863; EC 3.6.1.70, 3.6.1.71, 3.6.1.72]
MIP1 (PVL30_005476): DNA-directed DNA polymerase gamma mip1 [K02332; EC 2.7.7.7]
POL3 (PVL30_005152): DNA-directed DNA polymerase delta [K02327; EC 2.7.7.7]
cdc1 (PVL30_004807): DNA polymerase delta small subunit Cdc1 [K02328]
PVL30_001682: uncharacterized protein [K03504]
POL2 (PVL30_002640): DNA polymerase epsilon catalytic subunit [K02324; EC 2.7.7.7]
DPB2 (PVL30_002421): DNA-directed DNA polymerase epsilon, subunit B [K02325; EC 2.7.7.7]
DPB4 (PVL30_001177): DNA polymerase epsilon noncatalytic subunit [K02326; EC 2.7.7.7]
DPB3 (PVL30_001544): DNA-directed DNA polymerase epsilon, subunit C [K03506; EC 2.7.7.7]
POL30 (PVL30_004061): proliferating cell nuclear antigen [K04802]
RFC4 (PVL30_002328): replication factor C subunit 4 [K10755]
RFC2 (PVL30_005113): Subunit of heteropentameric Replication factor C (RF-C) [K10755]
RFC5 (PVL30_001216): Replication factor C (RF-C) subunit [K10756]
RFC3 (PVL30_004742): Subunit of heteropentameric Replication factor C (RF-C) [K10756]
FEN1 (PVL30_002806): Elongation of fatty acids protein 2 [K04799; EC 3.1.-.-]
cdc17 (PVL30_002099): ATP-dependent DNA ligase Cdc17 [K10747; EC 6.5.1.1, 6.5.1.6, 6.5.1.7]
PVL30_005502: uncharacterized protein [K10563; EC 3.2.2.23, 4.2.99.18]
MAG1 (PVL30_003248): 3-methyladenine DNA glycosylase [K01247; EC 3.2.2.21]
